Acetyl-CoA biosynthesis in Methylobacterium nodulans ORS 2060

Class: Metabolic intermediate biosynthesis. Proteins placed by automatic annotation (unreviewed entries).

Sub-pathway: acetyl-CoA from acetate
Step 1 of 2: acetate kinase (EC 2.7.2.1). Genes: ackA (Mnod_0408, B8IB57), ackA (Mnod_6909, B8IHJ1)
  acetate + ATP = acetyl phosphate + ADP [RHEA:11352]
